Organism: Gallus gallus

Ligands in cell-cell communication lists:
SEMA7A: listed by ConnectomeDB2025; inferred from the human pair; PMID 10520995

Receptor: PLXNC1